Sulfoquinovose metabolism - Corynebacterium halotolerans
KEGG pathway chn00566
Organism: Corynebacterium halotolerans (Prokaryotes > Bacteria > Actinomycetota > Corynebacterium)
Derived from the reference map by orthology, which does not show that the pathway is active here.

Sulfoquinovosyldiacylglycerol (SQDG) biosynthesis, glucose-1P => SQDG (module M01048, partly present):
(1) D-Glucose 1-phosphate => UDP-glucose. Reaction R00289. No gene is listed for this step.
(2) UDP-glucose => UDP-6-sulfoquinovose. UDP-glucose + Sulfite <=> UDP-6-sulfoquinovose + H2O (R05775, EC 3.13.1.1). Catalysed by UDP-sulfoquinovose synthase: A605_04645.
(3) UDP-6-sulfoquinovose + 1,2-Diacyl-sn-glycerol => Sulfoquinovosyldiacylglycerol. UDP-6-sulfoquinovose + 1,2-Diacyl-sn-glycerol <=> Sulfoquinovosyldiacylglycerol + UDP (R06867). Catalysed by sulfoquinovosyltransferase: A605_04640.

Further reactions:
  (2R)-3-Sulfolactate <=> 3-Sulfopyruvate. (2R)-3-Sulfolactate + NAD+ <=> 3-Sulfopyruvate + NADH + H+ (R07136, EC 1.1.1.37). Catalysed by malate dehydrogenase: A605_11020.
